Organism: Microbulbifer yueqingensis. Proteins placed by automatic annotation (unreviewed entries).

Sub-pathway: L-histidine from 5-phospho-alpha-D-ribose 1-diphosphate
Step 1 of 9: ATP phosphoribosyltransferase (EC 2.4.2.17). Genes: hisG (SAMN05216212_0569, A0A1G8VH63)
  1-(5-phospho-beta-D-ribosyl)-ATP + diphosphate = 5-phospho-alpha-D-ribose 1-diphosphate + ATP [RHEA:18473]
Step 2 of 9: phosphoribosyl-ATP diphosphatase (EC 3.6.1.31). Genes: hisE (SAMN05216212_2207, A0A1G9BDR8)
  1-(5-phospho-beta-D-ribosyl)-ATP + H2O = 1-(5-phospho-beta-D-ribosyl)-5'-AMP + diphosphate + H(+) [RHEA:22828]
Step 3 of 9: phosphoribosyl-AMP cyclohydrolase (EC 3.5.4.19); phosphoribosyl-ATP diphosphatase (EC 3.6.1.31). Genes: hisI (SAMN05216212_2208, A0A1G9BE26)
  1-(5-phospho-beta-D-ribosyl)-5'-AMP + H2O = 1-(5-phospho-beta-D-ribosyl)-5-[(5-phospho-beta-D-ribosylamino)methylideneamino]imidazole-4-carboxamide [RHEA:20049]
  1-(5-phospho-beta-D-ribosyl)-ATP + H2O = 1-(5-phospho-beta-D-ribosyl)-5'-AMP + diphosphate + H(+) [RHEA:22828]
Step 4 of 9: 1-(5-phosphoribosyl)-5-[(5-phosphoribosylamino)methylideneamino]imidazole-4-carboxamide isomerase (EC 5.3.1.16). Genes: hisA (SAMN05216212_2798, A0A1G9DGK5)
  1-(5-phospho-beta-D-ribosyl)-5-[(5-phospho-beta-D-ribosylamino)methylideneamino]imidazole-4-carboxamide = 5-[(5-phospho-1-deoxy-D-ribulos-1-ylimino)methylamino]-1-(5-phospho-beta-D-ribosyl)imidazole-4-carboxamide [RHEA:15469]
Step 5 of 9: imidazole glycerol-phosphate synthase (EC 4.3.2.10). Genes: hisF (SAMN05216212_2799, A0A1G9DGN6)
  5-[(5-phospho-1-deoxy-D-ribulos-1-ylimino)methylamino]-1-(5-phospho-beta-D-ribosyl)imidazole-4-carboxamide + L-glutamine = D-erythro-1-(imidazol-4-yl)glycerol 3-phosphate + 5-amino-1-(5-phospho-beta-D-ribosyl)imidazole-4-carboxamide + L-glutamate + H(+) [RHEA:24793]
Step 5 of 9: imidazole glycerol-phosphate synthase (EC 4.3.2.10); glutaminase (EC 3.5.1.2). Genes: hisH (SAMN05216212_2797, A0A1G9DGJ3)
  5-[(5-phospho-1-deoxy-D-ribulos-1-ylimino)methylamino]-1-(5-phospho-beta-D-ribosyl)imidazole-4-carboxamide + L-glutamine = D-erythro-1-(imidazol-4-yl)glycerol 3-phosphate + 5-amino-1-(5-phospho-beta-D-ribosyl)imidazole-4-carboxamide + L-glutamate + H(+) [RHEA:24793]
  L-glutamine + H2O = L-glutamate + NH4(+) [RHEA:15889]
Step 6 of 9: imidazoleglycerol-phosphate dehydratase (EC 4.2.1.19). Genes: hisB (SAMN05216212_2796, A0A1G9DGE2)
  D-erythro-1-(imidazol-4-yl)glycerol 3-phosphate = 3-(imidazol-4-yl)-2-oxopropyl phosphate + H2O [RHEA:11040]
Step 7 of 9: histidinol-phosphate transaminase (EC 2.6.1.9). Genes: hisC (SAMN05216212_1275, A0A1G8XYB7)
  L-histidinol phosphate + 2-oxoglutarate = 3-(imidazol-4-yl)-2-oxopropyl phosphate + L-glutamate [RHEA:23744]
Step 9 of 9: histidinol dehydrogenase (EC 1.1.1.23). Genes: hisD (SAMN05216212_0568, A0A1G8VJ88)
  L-histidinol + 2 NAD(+) + H2O = L-histidine + 2 NADH + 3 H(+) [RHEA:20641]

Not placed at a step:
Other members. Genes: hisZ (SAMN05216212_2670, A0A1G9CY85)

Pathway: L-histidine biosynthesis (amino-acid biosynthesis) in Microbulbifer yueqingensis.
